Pathway: Arginine and proline metabolism - Plantactinospora sp. BB1
KEGG pathway plat00330
Organism: Plantactinospora sp. BB1 (Prokaryotes > Bacteria > Actinomycetota > Plantactinospora)
The steps and any description are KEGG's general ones. This genome's genes are matched to them by orthology.
Class: Metabolism > Amino acid metabolism

## Proline metabolism (module M00972, complete in this genome)
(1) L-Ornithine <=> L-Glutamate 5-semialdehyde. L-Ornithine + 2-Oxoglutarate <=> L-Glutamate 5-semialdehyde + L-Glutamate (R00667, EC 2.6.1.13). Catalysed by ornithine--oxo-acid transaminase: rocD (C6W10_10940).
(2) L-Glutamate 5-semialdehyde <=> (S)-1-Pyrroline-5-carboxylate. L-Glutamate 5-semialdehyde <=> (S)-1-Pyrroline-5-carboxylate + H2O (R03314). Non-enzymatic.
(3) (S)-1-Pyrroline-5-carboxylate <=> L-Proline. L-Proline + NAD+ <=> (S)-1-Pyrroline-5-carboxylate + NADH + H+ (R01248, EC 1.5.1.2). Catalysed by pyrroline-5-carboxylate reductase: proC (C6W10_26650). Alternatively: L-Proline + NADP+ <=> (S)-1-Pyrroline-5-carboxylate + NADPH + H+ (R01251, EC 1.5.1.2). Catalysed by pyrroline-5-carboxylate reductase: proC.
(4) L-Proline => (S)-1-Pyrroline-5-carboxylate. L-Proline + Quinone <=> (S)-1-Pyrroline-5-carboxylate + Hydroquinone (R01253, EC 1.5.5.2). Catalysed by proline dehydrogenase: C6W10_08790.

## Proline biosynthesis, glutamate => proline (module M00015, complete in this genome)
(1) L-Glutamate => L-Glutamyl 5-phosphate. ATP + L-Glutamate <=> ADP + L-Glutamyl 5-phosphate (R00239, EC 2.7.2.11). Catalysed by glutamate 5-kinase: C6W10_25165.
(2) L-Glutamyl 5-phosphate => L-Glutamate 5-semialdehyde. L-Glutamate 5-semialdehyde + Orthophosphate + NADP+ <=> L-Glutamyl 5-phosphate + NADPH + H+ (R03313, EC 1.2.1.41). Catalysed by glutamate-5-semialdehyde dehydrogenase: C6W10_17465.
(3) L-Glutamate 5-semialdehyde <=> (S)-1-Pyrroline-5-carboxylate. L-Glutamate 5-semialdehyde <=> (S)-1-Pyrroline-5-carboxylate + H2O (R03314). Non-enzymatic.
(4) (S)-1-Pyrroline-5-carboxylate <=> L-Proline. Reaction R01251 (proC), as in step 3 of module M00972.

## Polyamine biosynthesis, arginine => ornithine => putrescine (module M00134, partly present)
(1) L-Arginine => L-Ornithine. L-Arginine + H2O <=> L-Ornithine + Urea (R00551, EC 3.5.3.1). Catalysed by arginase: C6W10_25640. Alternatively: L-Arginine + 2 H2O <=> L-Ornithine + CO2 + 2 Ammonia (R13308, EC 3.5.3.27). Catalysed by arginine dihydrolase: C6W10_10945, C6W10_30480.
(2) L-Ornithine => Putrescine. Reaction R00670. No gene is listed for this step.

## Polyamine biosynthesis, arginine => agmatine => putrescine => spermidine (module M00133, partly present)
(1) L-Arginine => Agmatine. Reaction R00566. No gene is listed for this step.
(2) Agmatine => Putrescine. Agmatine + H2O <=> Putrescine + Urea (R01157, EC 3.5.3.11). Catalysed by agmatinase: C6W10_21780.
(3) New starting compound: S-Adenosyl-L-methionine => S-Adenosylmethioninamine. Reaction R00178. No gene is listed for this step.
(4) S-Adenosylmethioninamine + Putrescine => Spermidine. S-Adenosylmethioninamine + Putrescine <=> 5'-Methylthioadenosine + Spermidine (R01920, EC 2.5.1.16). Catalysed by spermidine synthase: C6W10_19250.

## Further reactions
N4-Acetylaminobutanal => 4-Acetamidobutanoate. N4-Acetylaminobutanal + NAD+ + H2O <=> 4-Acetamidobutanoate + NADH + H+ (R05050, EC 1.2.1.3). Catalysed by aldehyde dehydrogenase (NAD+): C6W10_09700, C6W10_21140.
L-Glutamate 5-semialdehyde => L-Glutamate. L-Glutamate 5-semialdehyde + NADP+ + H2O <=> L-Glutamate + NADPH + H+ (R13148, EC 1.2.1.88). Catalysed by 1-pyrroline-5-carboxylate dehydrogenase: pruA (C6W10_11480).
4-Guanidinobutanamide => 4-Guanidinobutanoate. 4-Guanidinobutanamide + H2O <=> 4-Guanidinobutanoate + Ammonia (R03180, EC 3.5.1.4). Catalysed by amidase: C6W10_16285, C6W10_22560, C6W10_23515.
4-Aminobutyraldehyde => 4-Aminobutanoate. 4-Aminobutyraldehyde + NADP+ + H2O <=> 4-Aminobutanoate + NADPH + H+ (R01986, EC 1.2.1.3). Catalysed by aldehyde dehydrogenase (NAD+): C6W10_09700, C6W10_21140.
4-Aminobutyraldehyde => 4-Aminobutanoate. 4-Aminobutyraldehyde + NAD+ + H2O <=> 4-Aminobutanoate + NADH + H+ (R02549, EC 1.2.1.3). Catalysed by aldehyde dehydrogenase (NAD+): C6W10_09700, C6W10_21140.
Putrescine => N-Acetylputrescine. Acetyl-CoA + Putrescine <=> CoA + N-Acetylputrescine (R01154, EC 2.3.1.57). Catalysed by diamine N-acetyltransferase: C6W10_32745, C6W10_35685.
Creatinine <=> Creatine. Creatinine + H2O <=> Creatine (R01884, EC 3.5.2.10). Catalysed by creatinine amidohydrolase: C6W10_10565.
L-Glutamate 5-semialdehyde => L-Glutamate. L-Glutamate 5-semialdehyde + NAD+ + H2O <=> L-Glutamate + NADH + H+ (R00245, EC 1.2.1.88). Catalysed by 1-pyrroline-5-carboxylate dehydrogenase: pruA.
(S)-1-Pyrroline-5-carboxylate => L-Glutamate. (S)-1-Pyrroline-5-carboxylate + NAD+ + 2 H2O <=> L-Glutamate + NADH + H+ (R00707, EC 1.2.1.88). Catalysed by 1-pyrroline-5-carboxylate dehydrogenase: pruA.
L-1-Pyrroline-3-hydroxy-5-carboxylate => Hydroxyproline. Hydroxyproline + NAD+ <=> L-1-Pyrroline-3-hydroxy-5-carboxylate + NADH + H+ (R03291, EC 1.5.1.2). Catalysed by pyrroline-5-carboxylate reductase: proC.
L-1-Pyrroline-3-hydroxy-5-carboxylate => Hydroxyproline. Hydroxyproline + NADP+ <=> L-1-Pyrroline-3-hydroxy-5-carboxylate + NADPH + H+ (R03293, EC 1.5.1.2). Catalysed by pyrroline-5-carboxylate reductase: proC.
L-4-Hydroxyglutamate semialdehyde => L-erythro-4-Hydroxyglutamate. L-erythro-4-Hydroxyglutamate + NADH + H+ <=> L-4-Hydroxyglutamate semialdehyde + NAD+ + H2O (R05051, EC 1.2.1.88). Catalysed by 1-pyrroline-5-carboxylate dehydrogenase: pruA.
L-erythro-4-Hydroxyglutamate => (4R)-4-Hydroxy-2-oxoglutarate. L-erythro-4-Hydroxyglutamate + 2-Oxoglutarate <=> (4R)-4-Hydroxy-2-oxoglutarate + L-Glutamate (R05052, EC 2.6.1.1). Catalysed by aspartate aminotransferase: C6W10_19760.
L-1-Pyrroline-3-hydroxy-5-carboxylate => L-erythro-4-Hydroxyglutamate. L-1-Pyrroline-3-hydroxy-5-carboxylate + NAD+ + 2 H2O <=> L-erythro-4-Hydroxyglutamate + NADH + H+ (R04444, EC 1.2.1.88). Catalysed by 1-pyrroline-5-carboxylate dehydrogenase: pruA.
L-1-Pyrroline-3-hydroxy-5-carboxylate => L-erythro-4-Hydroxyglutamate. L-1-Pyrroline-3-hydroxy-5-carboxylate + NADP+ + 2 H2O <=> L-erythro-4-Hydroxyglutamate + NADPH + H+ (R04445, EC 1.2.1.88). Catalysed by 1-pyrroline-5-carboxylate dehydrogenase: pruA.
L-Proline <=> D-Proline (R01255, EC 5.1.1.4). Catalysed by proline racemase: C6W10_05195.
D-Proline => 1-Pyrroline-2-carboxylate. D-Proline + Oxygen <=> 1-Pyrroline-2-carboxylate + Hydrogen peroxide (R02894, EC 1.4.3.3). Catalysed by D-amino-acid oxidase: C6W10_05870, C6W10_25355.
Peptide => L-Proline. Peptide + H2O <=> L-Proline + Peptide (R00135, EC 3.4.11.5). Catalysed by proline iminopeptidase: C6W10_03895, pip (C6W10_21835), C6W10_21865.

## Modules complete in this genome
Proline biosynthesis, glutamate => proline (M00015)
Proline degradation, proline => glutamate (M00970)
Proline metabolism (M00972)
